Pathway: Methane metabolism - Rothia amarae
KEGG pathway rama00680
Organism: Rothia amarae (Prokaryotes > Bacteria > Actinomycetota > Rothia)
Projected from a reference pathway through KEGG orthologs, so not all of it need apply to this organism.
Only part of this genome's gene assignments is listed here.
Class: Metabolism > Energy metabolism

Serine biosynthesis, glycerate-3P => serine (module M00020, complete in this genome)
1. 3-Phospho-D-glycerate => 3-Phosphonooxypyruvate. 3-Phospho-D-glycerate + NAD+ <=> 3-Phosphonooxypyruvate + NADH + H+ (R01513, EC 1.1.1.95). Catalysed by D-3-phosphoglycerate dehydrogenase / 2-oxoglutarate reductase: IDM48_04995.
2. 3-Phosphonooxypyruvate => O-Phospho-L-serine. O-Phospho-L-serine + 2-Oxoglutarate <=> 3-Phosphonooxypyruvate + L-Glutamate (R04173, EC 2.6.1.52). Catalysed by phosphoserine aminotransferase: IDM48_02125.
3. O-Phospho-L-serine => L-Serine. O-Phospho-L-serine + H2O <=> L-Serine + Orthophosphate (R00582, EC 3.1.3.3). Catalysed by phosphoserine phosphatase: serB (IDM48_06360).

Formaldehyde assimilation, ribulose monophosphate pathway (module M00345, partly present)
1. D-Ribulose 5-phosphate + Formaldehyde => D-arabino-Hex-3-ulose 6-phosphate. Reaction R05338.
2. D-arabino-Hex-3-ulose 6-phosphate => D-Fructose 6-phosphate. Reaction R05339.
3. D-Fructose 6-phosphate => D-Fructose 1,6-bisphosphate. ATP + D-Fructose 6-phosphate <=> ADP + D-Fructose 1,6-bisphosphate (R00756, EC 2.7.1.11). Catalysed by ATP-dependent phosphofructokinase / diphosphate-dependent phosphofructokinase: IDM48_02900.
4. D-Fructose 1,6-bisphosphate <=> D-Glyceraldehyde 3-phosphate. D-Fructose 1,6-bisphosphate <=> Glycerone phosphate + D-Glyceraldehyde 3-phosphate (R01068, EC 4.1.2.13). Catalysed by fructose-bisphosphate aldolase, class II: fbaA (IDM48_01310).

Further reactions
Glycine => L-Serine. 5,10-Methylenetetrahydrofolate + Glycine + H2O <=> Tetrahydrofolate + L-Serine (R00945, EC 2.1.2.1). Catalysed by glycine hydroxymethyltransferase: IDM48_09120.
2-Phospho-D-glycerate <=> Phosphoenolpyruvate. 2-Phospho-D-glycerate <=> Phosphoenolpyruvate + H2O (R00658, EC 4.2.1.11). Catalysed by enolase 1/2/3: eno (IDM48_09010).
Acetate <=> Acetyl phosphate. ATP + Acetate <=> ADP + Acetyl phosphate (R00315, EC 2.7.2.1). Catalysed by acetate kinase: IDM48_00950.
Acetyl phosphate <=> Acetyl-CoA. Acetyl-CoA + Orthophosphate <=> CoA + Acetyl phosphate (R00230, EC 2.3.1.8). Catalysed by phosphate acetyltransferase: pta (IDM48_00955).
Acetate <=> Acetyl-CoA. ATP + Acetate + CoA <=> AMP + Diphosphate + Acetyl-CoA (R00235, EC 6.2.1.1). Catalysed by acetyl-CoA synthetase: acs (IDM48_02475).
D-Fructose 1,6-bisphosphate => D-Fructose 6-phosphate. D-Fructose 1,6-bisphosphate + H2O <=> D-Fructose 6-phosphate + Orthophosphate (R00762, EC 3.1.3.11). Catalysed by fructose-1,6-bisphosphatase II: glpX (IDM48_08885).
L-Serine => 5,10-Methylenetetrahydromethanopterin. L-Serine + 5,6,7,8-Tetrahydromethanopterin <=> 5,10-Methylenetetrahydromethanopterin + Glycine + H2O (R09099, EC 2.1.2.1). Catalysed by glycine hydroxymethyltransferase: IDM48_09120.
2-Phospho-D-glycerate <=> 3-Phospho-D-glycerate (R01518, EC 5.4.2.11). Catalysed by 2,3-bisphosphoglycerate-dependent phosphoglycerate mutase: IDM48_09535.

Modules complete in this genome
Serine biosynthesis, glycerate-3P => serine (M00020)
